Glycine biosynthesis in Blautia hydrogenotrophica DSM 10507

Class: Amino-acid biosynthesis. Proteins placed by automatic annotation (unreviewed entries).

Sub-pathway: glycine from L-serine
Step 1 of 1: glycine hydroxymethyltransferase (EC 2.1.2.1). Genes: glyA (RUMHYD_02156, C0CMR8), glyA (RUMHYD_02272, C0CN34)
  (6R)-5,10-methylene-5,6,7,8-tetrahydrofolate + glycine + H2O = (6S)-5,6,7,8-tetrahydrofolate + L-serine [RHEA:15481]
